2754726.3 (emmamglass/ProbioticsAndWomensHealth): Transport
Organism: Corynebacterium haematomassiliense
42 reactions.
The model file names no subsystems; reactions are grouped by the subsystem or pathway that their identifiers have in BiGG, VMH, KEGG or MetaCyc, so a group may be only a fragment of its pathway.

1. cobalt (Co+2) transport via diffusion (extracellular to periplasm) (rxn08241_c)
   Co2+ [extracellular] ⇌ Co2+ [cytosol]

2. cytidine transport via diffusion (extracellular to periplasm) (rxn08290_c)
   Cytidine [extracellular] ⇌ Cytidine [cytosol]

3. Riboflavin permease (rxn05224_c)
   Riboflavin [extracellular] ⇌ Riboflavin [cytosol]

4. Trithionate Reductase (rxn30532_c)
   Trithionate [extracellular] + Ubiquinol-8 [extracellular] ⇌ Sulfite [cytosol] + H2S2O3 [cytosol] + Ubiquinone-8 [cytosol]

5. Nonpolar-Amino-Acid-Transporting Atpase (rxn05165_c), EC 3.6.3.22
   H2O [extracellular] + L-Proline [extracellular] + ATP [cytosol] → ADP [cytosol] + Phosphate [cytosol] + H+ [cytosol] + L-Proline [cytosol]

6. L-proline transport via diffusion (extracellular to periplasm) (rxn09193_c)
   L-Proline [extracellular] ⇌ L-Proline [cytosol]

7. Vitamin B6 Transport (Plasma Membrane) (rxn13097_c)
   Pyridoxol [extracellular] ⇌ Pyridoxol [cytosol]

8. tryptophan uptake (rxn05222_c)
   L-Tryptophan [extracellular] ⇌ L-Tryptophan [cytosol]

9. nitrite Reductase (Ubiquinole-8, periplasm) (rxn09018_c)
   H+ [extracellular] + Nitrite [extracellular] + 3 Ubiquinol-8 [extracellular] → 2 H2O [cytosol] + NH3 [cytosol] + 3 Ubiquinone-8 [cytosol]

10. Folate Transport (Plasma Membrane) (rxn29888_c)
   Folate [extracellular] ⇌ Folate [cytosol]

11. manganese transport in via permease (no H+) (rxn08947_c)
   Mn2+ [extracellular] ⇌ Mn2+ [cytosol]

12. Nicotinamide Transport (rxn10867_c)
   Nicotinamide [extracellular] ⇌ Nicotinamide [cytosol]

13. Cotransport of L-histidine and H+ (rxn44825_c)
   2 L-Histidine [extracellular] + 2 H+ [extracellular] ⇌ 2 H+ [cytosol] + 2 L-Histidine [cytosol]

14. Cotransport of L-leucine and H+ (rxn46214_c)
   2 H+ [extracellular] + 2 L-Leucine [extracellular] ⇌ 2 H+ [cytosol] + 2 L-Leucine [cytosol]

15. TRANS-RXN-227.cm (rxn29082_c)
   Citrulline [extracellular] ⇌ Citrulline [cytosol]

16. Mg2+-Importing Atpase (rxn08924_c), EC 3.6.3.2, 7.2.2.m
   Mg [extracellular] + H2O [extracellular] + ATP [cytosol] → ADP [cytosol] + Phosphate [cytosol] + H+ [cytosol] + Mg [cytosol]

17. L-tyrosine transport via diffusion (extracellular to periplasm) (rxn09339_c)
   L-Tyrosine [extracellular] ⇌ L-Tyrosine [cytosol]

18. Light_rxn_1 (rxn31584_c)
   2 NADPH [cytosol] + O2 [cytosol] + 14 H+ [cytosol] → 2 H2O [extracellular] + 2 NADP [cytosol] + 12 H+ [extracellular]

19. MAN6P transport in/out via proton symport (rxn05676_c)
   D-mannose-6-phosphate [extracellular] + H+ [extracellular] ⇌ H+ [cytosol] + D-mannose-6-phosphate [cytosol]

20. Mannose-6-phosphate transport via phosphate antiport (periplasm) (rxn08879_c)
   2 Phosphate [extracellular] + D-mannose-6-phosphate [extracellular] ⇌ 2 Phosphate [cytosol] + D-mannose-6-phosphate [cytosol]

21. Cotransport of L-methionine and H+ (rxn47471_c)
   2 L-Methionine [extracellular] + 2 H+ [extracellular] ⇌ 2 L-Methionine [cytosol] + 2 H+ [cytosol]

22. Cotransport of L-cysteine and H+ (rxn47074_c)
   2 H+ [extracellular] + 2 L-Cysteine [extracellular] ⇌ 2 H+ [cytosol] + 2 L-Cysteine [cytosol]

23. Chloride/Proton Antiport (rxn08233_c)
   2 Cl- [extracellular] + H+ [extracellular] ⇌ H+ [cytosol] + 2 Cl- [cytosol]

24. Low-affinity glucose transporter HXT1 (rxn12996_c)
   D-Fructose [extracellular] ⇌ D-Fructose [cytosol]

25. TRANS-RXN0-240.cp (rxn29122_c)
   BIOT [extracellular] ⇌ BIOT [cytosol]

26. Cotransport of L-phenylalanine and H+ (rxn40745_c)
   2 L-Phenylalanine [extracellular] + 2 H+ [extracellular] ⇌ 2 L-Phenylalanine [cytosol] + 2 H+ [cytosol]

27. JM_Cre_733 (rxn34088_c)
   Citrate [extracellular] + Oxaloacetate [extracellular] + H+ [extracellular] ⇌ Oxaloacetate [cytosol] + H+ [cytosol] + Citrate [cytosol]

28. calcium (Ca+2) transport via diffusion (extracellular to periplasm) (rxn08186_c)
   Ca2+ [extracellular] ⇌ Ca2+ [cytosol]

29. Oxaloacetate Decarboxylase (na pump) (rxn30509_c)
   Oxaloacetate [extracellular] + H+ [extracellular] + 2 Na+ [extracellular] ⇌ CO2 [cytosol] + Pyruvate [cytosol] + 2 Na+ [cytosol]

30. Thiamine transport via diffusion (extracellular to periplasm) (rxn09300_c)
   Thiamin [extracellular] ⇌ Thiamin [cytosol]

31. Nonpolar-Amino-Acid-Transporting Atpase (rxn05168_c), EC 3.6.3.22
   L-Valine [extracellular] + H2O [extracellular] + ATP [cytosol] → ADP [cytosol] + Phosphate [cytosol] + H+ [cytosol] + L-Valine [cytosol]

32. Nitrite Transport In Via Proton Symport, Reversible (rxn05625_c)
   Nitrite [extracellular] + H+ [extracellular] ⇌ H+ [cytosol] + Nitrite [cytosol]

33. aspartate-glutamate peroxisomal shuttle (rxn09865_c)
   L-Glutamate [extracellular] + L-Aspartate [extracellular] ⇌ L-Glutamate [cytosol] + L-Aspartate [cytosol]

34. Cotransport of L-glycine and H+ (rxn42058_c)
   2 Glycine [extracellular] + 2 H+ [extracellular] ⇌ 2 Glycine [cytosol] + 2 H+ [cytosol]

35. L-Isoleucine Transport In Via Sodium Symport (rxn05241_c)
   L-Isoleucine [extracellular] + Na+ [extracellular] ⇌ L-Isoleucine [cytosol] + Na+ [cytosol]

36. D-Glucose Transport Via Pep:Pyr Pts (rxn05226_c)
   D-Glucose [extracellular] + Phosphoenolpyruvate [cytosol] → Pyruvate [cytosol] + D-glucose-6-phosphate [cytosol]

37. Cotransport of L-alanine and H+ (rxn47859_c)
   2 L-Alanine [extracellular] + 2 H+ [extracellular] ⇌ 2 L-Alanine [cytosol] + 2 H+ [cytosol]

38. L-Lysine Transport Out Via Proton Antiport Reversible (rxn05305_c)
   L-Lysine [extracellular] + H+ [extracellular] ⇌ L-Lysine [cytosol] + H+ [cytosol]

39. Cotransport of L-serine and H+ (rxn42988_c)
   2 L-Serine [extracellular] + 2 H+ [extracellular] ⇌ 2 L-Serine [cytosol] + 2 H+ [cytosol]

40. sodium independent glutamine/arginine exchange (rxn27379_c)
   L-Arginine [extracellular] + L-Glutamine [extracellular] ⇌ L-Arginine [cytosol] + L-Glutamine [cytosol]

41. Asparagine/Na+ symporter (rxn34491_c)
   L-Asparagine [extracellular] + Na+ [extracellular] ⇌ L-Asparagine [cytosol] + Na+ [cytosol]

42. L-threonine transport via diffusion (extracellular to periplasm) (rxn09307_c)
   L-Threonine [extracellular] ⇌ L-Threonine [cytosol]